Glyoxylate cycle in Amycolatopsis alba DSM 44262

Class: Carbohydrate metabolism. Proteins placed by automatic annotation (unreviewed entries).

Sub-pathway: (S)-malate from isocitrate
Step 2 of 2: malate synthase (EC 2.3.3.9). Genes: CFP75_26195 (A0A229RJP9), aceB (CFP75_12990, A0A229RZA4)
  glyoxylate + acetyl-CoA + H2O = (S)-malate + CoA + H(+) [RHEA:18181]
